# Cell cycle organisation > germline development > male germ cell division > E3 ubiquitin protein ligase (APD)

Organism: Anthoceros agrestis
Source: MapMan bin assignment (PLAZA 5.0)

Genes assigned to this bin (8):
- AagrBONN_evm.TU.Sc2ySwM_117.3080
- AagrBONN_evm.TU.Sc2ySwM_344.4822
- AagrBONN_evm.TU.Sc2ySwM_344.4824
- AagrBONN_evm.TU.Sc2ySwM_344.4868
- AagrBONN_evm.TU.Sc2ySwM_344.4883
- AagrBONN_evm.TU.Sc2ySwM_344.4886
- AagrBONN_evm.TU.Sc2ySwM_368.443
- AagrBONN_evm.TU.Sc2ySwM_369.182__183

Identifier: 13.7.1.4
Parent bin: Cell cycle organisation > germline development > male germ cell division
